Phytohormone action > strigolactone > perception and signal transduction
Malus domestica, MapMan bin assignment (PLAZA 5.0)

Identifier: 11.9.2
Parent bin: Phytohormone action > strigolactone
Child terms with annotated genes: Phytohormone action > strigolactone > perception and signal transduction > receptor protein (D14) (3); Phytohormone action > strigolactone > perception and signal transduction > signal transducer (MAX2) (2); Phytohormone action > strigolactone > perception and signal transduction > signal modulator (SMXL) (11); Phytohormone action > strigolactone > perception and signal transduction > signal transducer (KUF1) (3); Phytohormone action > strigolactone > perception and signal transduction > signal transducer (DLK2) (2)

Phytohormone action > strigolactone > perception and signal transduction > receptor protein (D14) (3):
MD08G1084500 MD08G1084800 MD15G1070700

Phytohormone action > strigolactone > perception and signal transduction > signal transducer (MAX2) (2):
MD09G1236800, MD17G1266700

Phytohormone action > strigolactone > perception and signal transduction > signal modulator (SMXL) (11):
MD00G1086800 MD01G1153400 MD03G1068500 MD07G1222400 MD09G1279100 MD11G1072900 MD12G1037900 MD13G1261900 MD14G1036900 MD16G1247100 MD16G1264200

Phytohormone action > strigolactone > perception and signal transduction > signal transducer (KUF1) (3):
- MD06G1017400
- MD06G1017500
- MD07G1079500

Phytohormone action > strigolactone > perception and signal transduction > signal transducer (DLK2) (2):
MD02G1056400, MD15G1189400
